A KEGG organism pathway
Organism: Entamoeba dispar (Eukaryotes > Protists > Amoebozoa > Entamoeba)
The steps and any description are KEGG's general ones. This genome's genes are matched to them by orthology.

[Reactions]
Thiamin monophosphate => Thiamine. Thiamin monophosphate + H2O <=> Thiamine + Orthophosphate (R02135, EC 3.1.3.2). Catalysed by acid phosphatase: EDI_350050.
Thiamine => Thiamin diphosphate. ATP + Thiamine <=> AMP + Thiamin diphosphate (R00619, EC 2.7.6.2). Catalysed by thiamine pyrophosphokinase: EDI_195680.
Thiamin diphosphate => Thiamin triphosphate. Thiamin diphosphate + ADP <=> Thiamin triphosphate + AMP (R11319, EC 2.7.4.3). Catalysed by adenylate kinase: EDI_271660.
[Enzyme]-cysteine + L-Cysteine => [Enzyme]-S-sulfanylcysteine. [Enzyme]-cysteine + L-Cysteine <=> [Enzyme]-S-sulfanylcysteine + L-Alanine (R07460, EC 2.8.1.7). Catalysed by cysteine desulfurase: EDI_096120.

Name of this pathway: Thiamine metabolism - Entamoeba dispar
KEGG pathway edi00730
Class: Metabolism > Metabolism of cofactors and vitamins
